CTP biosynthesis via salvage pathway in Lupinus angustifolius

Class: Pyrimidine metabolism. Proteins placed by automatic annotation (unreviewed entries).

Sub-pathway: CTP from cytidine
Step 1 of 3: uridine/cytidine kinase (EC 2.7.1.48). Genes: TanjilG_13751 (A0A1J7H9G8), TanjilG_14580 (A0A1J7I5U8), TanjilG_05216 (A0A4P1RAP3), TanjilG_05197 (A0A4P1RAS9), TanjilG_19129 (A0A4P1RRF9)
  cytidine + ATP = CMP + ADP + H(+) [RHEA:24674]
  uridine + ATP = UMP + ADP + H(+) [RHEA:16825]
